# Chlorocyclohexane and chlorobenzene degradation - Aulosira laxa
KEGG pathway alax00361
Organism: Aulosira laxa (Prokaryotes > Bacteria > Cyanobacteriota > Aulosira)
Genes are placed on KEGG's reference pathway by orthology. The organism may not use every step.
Class: Metabolism > Xenobiotics biodegradation and metabolism

## Reactions
* 2,5-Dichloro-carboxymethylenebut-2-en-4-olide => 2,5-Dichloro-4-oxohex-2-enedioate. 2,5-Dichloro-carboxymethylenebut-2-en-4-olide + H2O <=> 2,5-Dichloro-4-oxohex-2-enedioate (R06835, EC 3.1.1.45). Catalysed by carboxymethylenebutenolidase: NIES50_21100, NIES50_25960, NIES50_40280, NIES50_44730.
* Chloroacetic acid => Glycolate. Chloroacetic acid + H2O <=> Glycolate + Hydrochloric acid (R05287, EC 3.8.1.2). Catalysed by 2-haloacid dehalogenase: NIES50_15920.
* cis-2-Chloro-4-carboxymethylenebut-2-en-1,4-olide => 2-Chloromaleylacetate. cis-2-Chloro-4-carboxymethylenebut-2-en-1,4-olide + H2O <=> 2-Chloromaleylacetate (R05511, EC 3.1.1.45). Catalysed by carboxymethylenebutenolidase: NIES50_21100, NIES50_25960, NIES50_40280, NIES50_44730.
* trans-4-Carboxymethylenebut-2-en-4-olide => 2-Maleylacetate. trans-4-Carboxymethylenebut-2-en-4-olide + H2O <=> 2-Maleylacetate (R06838, EC 3.1.1.45). Catalysed by carboxymethylenebutenolidase: NIES50_21100, NIES50_25960, NIES50_40280, NIES50_44730.
* cis-4-Carboxymethylenebut-2-en-4-olide => 2-Maleylacetate. cis-4-Carboxymethylenebut-2-en-4-olide + H2O <=> 2-Maleylacetate (R03893, EC 3.1.1.45). Catalysed by carboxymethylenebutenolidase: NIES50_21100, NIES50_25960, NIES50_40280, NIES50_44730.
* Protoanemonin => cis-Acetylacrylate. Protoanemonin + H2O <=> cis-Acetylacrylate (R05510, EC 3.1.1.45). Catalysed by carboxymethylenebutenolidase: NIES50_21100, NIES50_25960, NIES50_40280, NIES50_44730.
* 2,3,5-Trichlorodienelactone => 2,3,5-Trichloromaleylacetate. 2,3,5-Trichlorodienelactone + H2O <=> 2,3,5-Trichloromaleylacetate (R09136, EC 3.1.1.45). Catalysed by carboxymethylenebutenolidase: NIES50_21100, NIES50_25960, NIES50_40280, NIES50_44730.
